Hydrogen sulfide biosynthesis in Streptomyces buecherae

Class: Sulfur metabolism. Proteins placed by automatic annotation (unreviewed entries).

Sub-pathway: sulfite from sulfate
Step 1 of 3: sulfate adenylyltransferase (EC 2.7.7.4). Genes: cysD (HUT08_29160, A0A7H8NEN3), cysD (HUT08_08645, A0A7H8NIU7)
  sulfate + ATP + H(+) = adenosine 5'-phosphosulfate + diphosphate [RHEA:18133]
Step 2 of 3: adenylyl-sulfate kinase (EC 2.7.1.25). Genes: cysC (HUT08_29165, A0A7H8NEW3), cysC (HUT08_33615, A0A7H8NGN1), cysC (HUT08_08640, A0A7H8NIG1)
  adenosine 5'-phosphosulfate + ATP = 3'-phosphoadenylyl sulfate + ADP + H(+) [RHEA:24152]
